Organism: Capsicum annuum
Source: MapMan bin assignment (PLAZA 5.0)

Genes assigned to this bin (1):
- CAN.G1.26

MapMan bin: Cell cycle organisation > organelle division > plastid division > dynamin-like protein (ARC5)
Identifier: 13.6.1.3
Parent bin: Cell cycle organisation > organelle division > plastid division
